Organism: Zea mays
Source: MapMan bin assignment (MapMan store resource 537)

Genes assigned to this bin (2):
- LOC100383739 (Anthranilate synthase beta subunit 1 chloroplastic)
- LOC542286 (anthranilate synthase homolog1)

MapMan bin: Amino acid metabolism > shikimate group amino acid biosynthesis > tryptophan > anthranilate synthase heterodimer > subunit beta
Identifier: 4.5.3.1.2
Parent bin: Amino acid metabolism > shikimate group amino acid biosynthesis > tryptophan > anthranilate synthase heterodimer
